(R)-mevalonate biosynthesis in Pygoscelis adeliae

Class: Metabolic intermediate biosynthesis. Proteins placed by automatic annotation (unreviewed entries).

Sub-pathway: (R)-mevalonate from acetyl-CoA
Step 2 of 3: hydroxymethylglutaryl-CoA synthase (EC 2.3.3.10). Genes: AS28_07953 (A0A093N8D6), AS28_09910 (A0A093NKU6)
  acetoacetyl-CoA + acetyl-CoA + H2O = (3S)-3-hydroxy-3-methylglutaryl-CoA + CoA + H(+) [RHEA:10188]
Step 3 of 3: hydroxymethylglutaryl-CoA reductase (NADPH) (EC 1.1.1.34). Genes: AS28_06214 (A0A093REK6)
  (R)-mevalonate + 2 NADP(+) + CoA = (3S)-3-hydroxy-3-methylglutaryl-CoA + 2 NADPH + 2 H(+) [RHEA:15989]
